MapMan bin: External stimuli response
Species: Brachypodium distachyon
Database: MapMan bin assignment (PLAZA 5.0)
Identifier: 26
Child terms with annotated genes: External stimuli response > light (55); External stimuli response > symbiont (33); External stimuli response > virus (15); External stimuli response > multi-stress (1); External stimuli response > carbon dioxide (5); External stimuli response > gravity (13); External stimuli response > temperature (21); External stimuli response > drought (2); External stimuli response > salinity (12); External stimuli response > toxic compounds (21); External stimuli response > damage (2); External stimuli response > pathogen (84)

External stimuli response > light (55):
LOC100845844 LOC100838321 LOC100829838 LOC100845821 Bradi2g48657 LOC100841617 LOC100845878 LOC100836886 LOC100822236 LOC100838746 Bradi1g69193 LOC100831834 LOC106866213 LOC100831583 Bradi1g33610 LOC100833116 LOC100823833 LOC100828542 LOC100836354 LOC100836271 LOC100844338 LOC100827481 LOC100822174 LOC100822621 Bradi1g10510
LOC100844358 LOC100822627 LOC100844897 LOC100837321 LOC100820981 LOC100836913 LOC100825301 LOC100834357 LOC100839215 LOC100838672 LOC104583635 LOC100834963 LOC100841574 LOC100838406 LOC100827366 LOC100845245 LOC100823432 LOC100831206 LOC100836200 LOC100846367 LOC100839051 LOC100827822 LOC100836187 LOC100833505 LOC100842084
LOC100836209 LOC100824416 LOC100833546 LOC100827096 LOC100829992

External stimuli response > symbiont (33):
LOC100823826, LOC100836523, LOC100825769, LOC100834899, LOC100822835, LOC100844863, LOC100826710, LOC100822707, LOC112269970, LOC100823326, LOC100844885, LOC100840954, LOC104585443, LOC100825100, LOC100821055, LOC100824882, LOC100831768, LOC100829275, LOC100845720, LOC100839916, LOC100845601, LOC100843318, LOC100824282, LOC100834531, LOC100836629,
LOC100826804, LOC100846441, LOC100838886, LOC100842268, LOC100843978, LOC100821774, Bradi2g21790, LOC100824529

External stimuli response > virus (15):
- Bradi3g33915
- LOC100828507 (cysteine-rich repeat secretory protein 15)
- LOC100845552 (cysteine-rich repeat secretory protein 12)
- LOC100824718 (tobamovirus multiplication protein 3)
- LOC100824715 (tobamovirus multiplication protein 2A)
- LOC100835301 (cysteine-rich repeat secretory protein 15)
- LOC100826775 (tobamovirus multiplication protein 3)
- LOC100829638 (ADP-ribosylation factor-like protein 8a)
- LOC100821998 (cysteine-rich repeat secretory protein 3)
- LOC100826269 (tobamovirus multiplication protein 1)
- LOC100827556 (protein BTR1)
- LOC100842554 (protein BTR1)
- LOC100841134 (ADP-ribosylation factor-like protein 8c)
- LOC100833096 (cysteine-rich repeat secretory protein 12-like)
- LOC100827548 (uncharacterized LOC100827548)

External stimuli response > multi-stress (1):
LOC100828586

External stimuli response > carbon dioxide (5):
- LOC100841107 (serine/threonine-protein kinase HT1)
- LOC100830593 (serine/threonine-protein kinase SAPK10)
- LOC100823578 (serine/threonine-protein kinase STY13)
- LOC100839347 (serine/threonine-protein kinase SAPK9)
- LOC100840300 (serine/threonine-protein kinase STY13)

External stimuli response > gravity (13):
- LOC100820935 (protein LAZY 1)
- LOC100823948 (uncharacterized LOC100823948)
- LOC100826209 (chaperone protein dnaJ 16)
- LOC100830671 (uncharacterized LOC100830671)
- LOC100830802 (protein SHORT-ROOT 1)
- LOC100831840 (chaperone protein dnaJ 15)
- LOC100832036 (PH, RCC1 and FYVE domains-containing protein 1)
- LOC100833487 (PH, RCC1 and FYVE domains-containing protein 1)
- LOC100833621 (protein SCARECROW)
- LOC100836418 (uncharacterized LOC100836418)
- LOC100840223 (chaperone protein dnaJ 16)
- LOC100842803 (uncharacterized LOC100842803)
- LOC100843251 (E3 ubiquitin-protein ligase SGR9, amyloplastic)

External stimuli response > temperature (21):
LOC100837495, LOC100828678, LOC100827768, LOC100834246, LOC100845299, LOC100830976, LOC100829838, LOC100834255, LOC100831245, LOC100846148, LOC100838449, LOC100844840, LOC100822755, LOC100840649, LOC100840007, LOC100834372, LOC100826163, LOC100839675, LOC100825913, LOC100825374, LOC100834082

External stimuli response > drought (2):
LOC100822860, LOC100833717

External stimuli response > salinity (12):
LOC100821215, LOC100823152, LOC100824711, LOC100836751, LOC100837983, LOC100838159, LOC100840263, LOC100842691, LOC100844706, LOC100844941, LOC100846102, LOC100846918

External stimuli response > toxic compounds (21):
LOC100838498 LOC100846270 LOC100839285 LOC100831483 LOC100836352 LOC100822522 Bradi3g32555 LOC100839136 Bradi2g06220 LOC100842990 LOC100821304 Bradi1g66036 LOC100834847 LOC100838898 LOC100845491 LOC104581889 LOC100826819 Bradi3g04342 LOC100820881 LOC100821201 LOC100822186

External stimuli response > damage (2):
LOC100826773 LOC112268499

External stimuli response > pathogen (84):
- LOC100827648 (ABC transporter F family member 4)
- LOC100835614 (calmodulin-binding protein 60 A)
- LOC100836922 (probable carboxylesterase Os04g0669500)
- LOC104582692 (receptor-like cytoplasmic kinase 185)
- LOC100827530 (polygalacturonase inhibitor 1)
- LOC100824641 (protein EDS1L)
- LOC100842308 (defensin Ec-AMP-D1)
- LOC100836928 (polygalacturonase inhibitor 1)
- LOC100844099 (defensin Tm-AMP-D1.2)
- LOC100823512 (uncharacterized LOC100823512)
- LOC100822409 (transcription factor TGA2.1)
- LOC100838062 (probable serine/threonine-protein kinase PBL7)
- LOC100823936 (putative disease resistance protein At5g47280)
- LOC100828308 (serine/threonine-protein kinase BSK1-2)
- Bradi3g42524
- LOC100846847 (transcription factor TGA2.2)
- LOC100843313 (LRR receptor kinase SERK2)
- LOC100822237 (calmodulin-binding protein 60 B)
- LOC100846328 (calmodulin-binding protein 60 B)
- LOC100824315 (calmodulin-binding protein 60 C)
- LOC100837235 (LRR receptor-like serine/threonine-protein kinase FLS2)
- LOC100824537 (lipase-like PAD4)
- LOC100836500 (receptor-like cytoplasmic kinase 176)
- LOC100838179 (polygalacturonase inhibitor)
- Bradi1g56893
- Bradi2g52882
- LOC100845777 (receptor-like cytoplasmic kinase 185)
- LOC100824432 (serine/threonine-protein kinase BSK1-2)
- LOC100840491 (defensin Tk-AMP-D5)
- LOC100841957 (cysteine and histidine-rich domain-containing protein RAR1)
- LOC112268880 (polygalacturonase inhibitor 1-like)
- Bradi1g75162
- LOC100820924 (serine/threonine-protein kinase PCRK1)
- LOC106865623 (uncharacterized LOC106865623)
- LOC100823425 (serine/threonine-protein kinase PBS1)
- LOC100834853 (probable sarcosine oxidase)
- LOC104582774 (receptor-like cytoplasmic kinase 176)
- LOC100828401 (calmodulin-binding protein 60 D)
- LOC100827147 (polygalacturonase inhibitor)
- LOC100834395 (probable sarcosine oxidase)
- Bradi1g56916
- LOC100833129 (probable LRR receptor-like serine/threonine-protein kinase At1g74360)
- LOC100824937 (chitin elicitor-binding protein)
- LOC100831511 (defensin Ec-AMP-D1)
- LOC100841317 (transcription factor HBP-1b(c38))
- LOC100845575 (WRKY transcription factor WRKY24)
- LOC100825599 (protein SAR DEFICIENT 1)
- LOC100836095 (serine/threonine-protein kinase PCRK1)
- LOC100840855 (calmodulin-binding protein 60 D)
- LOC100824927 (calmodulin-binding protein 60 A)
- LOC100846086 (WRKY transcription factor WRKY24)
- LOC100846628 (protein SAR DEFICIENT 4)
- LOC100833216 (calmodulin-binding protein 60 D)
- LOC100832263 (calmodulin-binding protein 60 D)
- LOC100837196 (LRR receptor kinase SERK2)
- LOC100831835 (probable WRKY transcription factor 26)
- LOC100838650 (transcription factor TGAL3)
- Bradi4g34716
- LOC100831924 (RPM1-interacting protein 4)
- LOC100845536 (WRKY transcription factor WRKY24)
- LOC100837209 (serine/threonine-protein kinase RIPK)
- LOC100842963 (negative regulator of systemic acquired resistance SNI1)
- LOC100831873 (serine/threonine-protein kinase PBS1)
- Bradi5g02832
- LOC100840844 (calmodulin-binding protein 60 B)
- LOC100838743 (calmodulin-binding protein 60 B)
- LOC100831447 (RPM1-interacting protein 4)
- LOC112269966 (defensin Tk-AMP-D5-like)
- LOC100829659 (RPM1-interacting protein 4)
- LOC100822771 (RPM1-interacting protein 4)
- LOC100820986 (transcription factor HBP-1b(c1))
- Bradi1g64050
- LOC100841734 (receptor-like cytoplasmic kinase 176)
- LOC100834553 (probable sarcosine oxidase)
- LOC100820989 (BTB/POZ domain and ankyrin repeat-containing protein NPR1)
- LOC100841959 (serine/threonine-protein kinase PCRK1)
- Bradi1g77425
- LOC100826724 (probable flavin-containing monooxygenase 1)
- LOC100833908 (defensin-like protein 3)
- LOC100831492 (probable carboxylesterase Os04g0669600)
- LOC100825025 (chitin elicitor receptor kinase 1)
- LOC100834508 (LRR receptor kinase BAK1)
- LOC100826333 (uncharacterized LOC100826333)
- LOC100830970 (receptor-like cytoplasmic kinase 176)
